# Protein biosynthesis > mRNA quality control > NMD Nonsense-Mediated Decay > SMG1C protein kinase complex

Organism: Allium sativum
Source: MapMan bin assignment (PLAZA 5.0)

Protein biosynthesis > mRNA quality control > NMD Nonsense-Mediated Decay > SMG1C protein kinase complex > kinase component SMG1 (1):
- Asa8G04736

Protein biosynthesis > mRNA quality control > NMD Nonsense-Mediated Decay > SMG1C protein kinase complex > component SMG8 (1):
Asa0G01589

Protein biosynthesis > mRNA quality control > NMD Nonsense-Mediated Decay > SMG1C protein kinase complex > component SMG9 (2):
- Asa7G03236
- Asa7G03237

Identifier: 17.3.2.2
Parent bin: Protein biosynthesis > mRNA quality control > NMD Nonsense-Mediated Decay
Child terms with annotated genes: Protein biosynthesis > mRNA quality control > NMD Nonsense-Mediated Decay > SMG1C protein kinase complex > kinase component SMG1 (1); Protein biosynthesis > mRNA quality control > NMD Nonsense-Mediated Decay > SMG1C protein kinase complex > component SMG8 (1); Protein biosynthesis > mRNA quality control > NMD Nonsense-Mediated Decay > SMG1C protein kinase complex > component SMG9 (2)
